Pyridoxine 5'-phosphate biosynthesis in Ornithinimicrobium humiphilum

Class: Cofactor biosynthesis. Proteins placed by automatic annotation (unreviewed entries).

Sub-pathway: pyridoxine 5'-phosphate from D-erythrose 4-phosphate
Step 3 of 5: phosphoserine transaminase (EC 2.6.1.52). Genes: serC (FB476_2086, A0A543KQ32)
  O-phospho-L-serine + 2-oxoglutarate = 3-phosphooxypyruvate + L-glutamate [RHEA:14329]
  4-(phosphooxy)-L-threonine + 2-oxoglutarate = (R)-3-hydroxy-2-oxo-4-phosphooxybutanoate + L-glutamate [RHEA:16573]
